Organism: Arabidopsis thaliana
Source: MapMan bin assignment (MapMan store resource 532)

Genes assigned to this bin (5):
- MDAR1 (monodehydroascorbate reductase 1)
- MDAR4 (monodehydroascorbate reductase 4)
- MDAR6 (monodehydroascorbate reductase 6)
- MDHAR (monodehydroascorbate reductase)
- ATMDAR2 (Pyridine nucleotide-disulfide oxidoreductase family protein)

MapMan bin: Redox homeostasis > ascorbate-based redox regulation > monodehydroascorbate reductase (MDAR)
Identifier: 10.5.4
Parent bin: Redox homeostasis > ascorbate-based redox regulation
